Histidine metabolism in Streptomyces rubrolavendulae
Subsystem of KBase model GCF_001750785.1, a genome-scale metabolic model of Streptomyces rubrolavendulae. It holds 16 reactions and 23 genes.
The model file names no subsystems; reactions are grouped by the subsystem or pathway that their identifiers have in BiGG, VMH, KEGG or MetaCyc, so a group may be only a fragment of its pathway.

reaction | equation | compartment | EC | gene rule | PMID
5-Amino-2-oxopentanoate:2-oxoglutarate aminotransferase | 2-Oxoglutarate + L-histidinol-phosphate <-> L-Glutamate + imidazole acetol-phosphate | cytosol | 2.6.1.9 | A4G23_RS13705 and A4G23_RS06065 | -
N-Formyl-L-glutamate amidohydrolase | H2O + N-Formyl-L-glutamate <-> L-Glutamate + Formate | cytosol | 3.5.1.68 | A4G23_RS10235 | -
1-(5-phospho-D-ribosyl)-ATP:diphosphate phospho-alpha-D-ribosyl-transferase | ATP + PRPP -> PPi + H+ + Phosphoribosyl-ATP | cytosol | 2.4.2.17 | A4G23_RS03350 | -
Phosphoribosyl-ATP pyrophosphohydrolase | H2O + Phosphoribosyl-ATP -> PPi + 2 H+ + Phosphoribosyl-AMP | cytosol | 3.6.1.31 | A4G23_RS06025 and A4G23_RS03355 | -
1-(5-phospho-D-ribosyl)-AMP 1,6-hydrolase | H2O + Phosphoribosyl-AMP <-> phosphoribosylformiminoaicar-phosphate | cytosol | 3.5.4.19 | A4G23_RS06025 and A4G23_RS03355 | -
N-(5'-Phospho-D-ribosylformimino)-5-amino-1- (5''-phospho-D-ribosyl)-4-imidazolecarboxamide ketol-isomerase | H+ + phosphoribosylformiminoaicar-phosphate <-> phosphoribulosylformimino-AICAR-phosphate | cytosol | 5.3.1.16 | A4G23_RS06050 | -
Imidazole-glycerol-3-phosphate synthase | L-Glutamine + phosphoribulosylformimino-AICAR-phosphate -> L-Glutamate + 2 H+ + D-erythro-imidazol-glycerol-phosphate + AICAR | cytosol | 2.4.2.-, 4.1.3.-, 4.3.2.10 | A4G23_RS06040 and A4G23_RS06055 and A4G23_RS22485 | -
D-erythro-1-(Imidazol-4-yl)glycerol 3-phosphate hydro-lyase | D-erythro-imidazol-glycerol-phosphate -> H2O + imidazole acetol-phosphate | cytosol | 4.2.1.19 | A4G23_RS06060 | -
L-Histidinol-phosphate phosphohydrolase | H2O + L-histidinol-phosphate -> Phosphate + L-Histidinol | cytosol | 3.1.3.15 | A4G23_RS18895 | -
L-Histidinol:NAD+ oxidoreductase | NAD + L-Histidinol <-> NADH + H+ + L-Histidinal | cytosol | 1.1.1.23 | A4G23_RS06070 | -
L-Histidinal:NAD+ oxidoreductase | H2O + NAD + L-Histidinal -> NADH + 2 H+ + L-Histidine | cytosol | 1.1.1.23 | A4G23_RS06070 | -
L-histidine ammonia-lyase (urocanate-forming) | L-Histidine -> NH3 + Urocanate | cytosol | 4.3.1.3 | A4G23_RS17875 | -
4,5-Dihydro-4-oxo-5-imidazolepropanoate hydro-lyase | H+ + 4-Imidazolone-5-propanoate <-> H2O + Urocanate | cytosol | 4.2.1.49 | A4G23_RS10240 | -
4-imidazolone-5-propanoate amidohydrolase | H2O + H+ + 4-Imidazolone-5-propanoate -> N-Formimino-L-glutamate | cytosol | 3.5.2.7 | A4G23_RS10225 | -
N-Formimino-L-glutamate iminohydrolase | H2O + N-Formimino-L-glutamate <-> NH3 + N-Formyl-L-glutamate | cytosol | 3.5.3.13 | A4G23_RS10230 | -
Imidazole acetaldehyde:NAD+ oxidoreductase | H2O + NAD + Imidazole acetaldehyde -> NADH + 2 H+ + 4-Imidazoleacetate | cytosol | 1.2.1.3 | A4G23_RS17695 and A4G23_RS26825 and A4G23_RS11070 and A4G23_RS04655 and A4G23_RS17690 and A4G23_RS17015 | -